Protein ubiquitination in Littorina littorea

Class: Protein modification. Proteins placed by automatic annotation (unreviewed entries).

Other members. Genes: TRAF6 (A0A7G8Z9Z2)
